Phenylalanine, tyrosine and tryptophan biosynthesis - Lactococcus sp. NH2-7C
KEGG pathway lacn00400
Organism: Lactococcus sp. NH2-7C (Prokaryotes > Bacteria > Bacilli > Lactococcus)
Genes are placed on KEGG's reference pathway by orthology. The organism may not use every step.
Only part of this genome's gene assignments is listed here.
Class: Metabolism > Amino acid metabolism

Tryptophan biosynthesis, chorismate => tryptophan (module M00023, complete in this genome):
(1) Chorismate => Anthranilate. Chorismate + Ammonia <=> Anthranilate + Pyruvate + H2O (R00985, EC 4.1.3.27). Catalysed by anthranilate synthase component I: trpE (QJV49_02260). Alternatively: Chorismate + L-Glutamine <=> Anthranilate + Pyruvate + L-Glutamate (R00986, EC 4.1.3.27). Catalysed by anthranilate synthase component I: trpE.
(2) Anthranilate <=> N-(5-Phospho-D-ribosyl)anthranilate. Reaction R01073.
(3) N-(5-Phospho-D-ribosyl)anthranilate <=> 1-(2-Carboxyphenylamino)-1-deoxy-D-ribulose 5-phosphate. Reaction R03509.
(4) 1-(2-Carboxyphenylamino)-1-deoxy-D-ribulose 5-phosphate <=> Indoleglycerol phosphate. 1-(2-Carboxyphenylamino)-1-deoxy-D-ribulose 5-phosphate <=> Indoleglycerol phosphate + CO2 + H2O (R03508, EC 4.1.1.48). Catalysed by indole-3-glycerol phosphate synthase: trpC (QJV49_02240).
(5) Indoleglycerol phosphate <=> L-Tryptophan. L-Serine + Indoleglycerol phosphate <=> L-Tryptophan + D-Glyceraldehyde 3-phosphate + H2O (R02722, EC 4.2.1.20). Catalysed by tryptophan synthase alpha chain: trpA (QJV49_02225).

Further reactions:
2-Dehydro-3-deoxy-D-arabino-heptonate 7-phosphate => 3-Dehydroquinate. 2-Dehydro-3-deoxy-D-arabino-heptonate 7-phosphate <=> 3-Dehydroquinate + Orthophosphate (R03083, EC 4.2.3.4). Catalysed by 3-dehydroquinate synthase: aroB (QJV49_03885).
3-Dehydroquinate <=> 3-Dehydroshikimate. 3-Dehydroquinate <=> 3-Dehydroshikimate + H2O (R03084, EC 4.2.1.10). Catalysed by 3-dehydroquinate dehydratase I: aroD (QJV49_03170).
Shikimate 3-phosphate <=> 5-O-(1-Carboxyvinyl)-3-phosphoshikimate. Phosphoenolpyruvate + Shikimate 3-phosphate <=> Orthophosphate + 5-O-(1-Carboxyvinyl)-3-phosphoshikimate (R03460, EC 2.5.1.19). Catalysed by 3-phosphoshikimate 1-carboxyvinyltransferase: aroA (QJV49_03825).
5-O-(1-Carboxyvinyl)-3-phosphoshikimate => Chorismate. 5-O-(1-Carboxyvinyl)-3-phosphoshikimate <=> Chorismate + Orthophosphate (R01714, EC 4.2.3.5). Catalysed by chorismate synthase: aroC (QJV49_03865).
Prephenate => Phenylpyruvate. Prephenate <=> Phenylpyruvate + H2O + CO2 (R01373, EC 4.2.1.51). Catalysed by prephenate dehydratase: pheA (QJV49_03815).
Phenylpyruvate <=> L-Phenylalanine. L-Phenylalanine + 2-Oxoglutarate <=> Phenylpyruvate + L-Glutamate (R00694, EC 2.6.1.9). Catalysed by histidinol-phosphate aminotransferase: hisC (QJV49_00815).
3-(4-Hydroxyphenyl)pyruvate <=> L-Tyrosine. L-Tyrosine + 2-Oxoglutarate <=> 3-(4-Hydroxyphenyl)pyruvate + L-Glutamate (R00734, EC 2.6.1.9). Catalysed by histidinol-phosphate aminotransferase: hisC.
L-Arogenate => L-Phenylalanine. L-Arogenate <=> L-Phenylalanine + H2O + CO2 (R00691, EC 4.2.1.51). Catalysed by prephenate dehydratase: pheA.
Indoleglycerol phosphate <=> Indole. Indoleglycerol phosphate <=> Indole + D-Glyceraldehyde 3-phosphate (R02340, EC 4.2.1.20). Catalysed by tryptophan synthase alpha chain: trpA.
Indole => L-Tryptophan. L-Serine + Indole <=> L-Tryptophan + H2O (R00674, EC 4.2.1.20). Catalysed by tryptophan synthase alpha chain: trpA.

Modules complete in this genome:
Tryptophan biosynthesis, chorismate => tryptophan (M00023)
